# Sulfur relay system - Geobacillus subterraneus
KEGG pathway gsr04122
Organism: Geobacillus subterraneus (Prokaryotes > Bacteria > Bacilli > Geobacillus)
Derived from the reference map by orthology, which does not show that the pathway is active here.
Class: Genetic Information Processing > Folding, sorting and degradation

## Interactions and regulation (reference wiring, genes placed by orthology)
  Key: -> activation, -| inhibition, => induced expression, =| repressed expression, --- binding, -+- dissociation, ..> indirect effect, -/- lost interaction, ... state change.
  GS3922_02265 [iscS]/GS3922_03180 [iscS]/GS3922_03360 [iscS] -> GS3922_08770 [TST]
  GS3922_02265 [iscS]/GS3922_03180 [iscS]/GS3922_03360 [iscS] -> GS3922_06400 [tusA]/GS3922_12230 [tusA]
  GS3922_12080 [moaD] -> GS3922_12085 [MOCS2B]
  GS3922_02265 [iscS]/GS3922_03180 [iscS]/GS3922_03360 [iscS] -> GS3922_02270 [thiI]
  GS3922_02270 [thiI] --- GS3922_12875 [thiF]
  GS3922_12885 [thiS] -> GS3922_12875 [thiF]

## Genes
  GS3922_02265: cysteine desulfurase [K04487; EC 2.8.1.7]
  GS3922_03180: cysteine desulfurase [K04487; EC 2.8.1.7]
  GS3922_03360: cysteine desulfurase NifS [K04487; EC 2.8.1.7]
  GS3922_08770: 3-mercaptopyruvate sulfurtransferase [K01011; EC 2.8.1.1, 2.8.1.2]
  GS3922_06400: hypothetical protein [K04085; EC 2.8.1.-]
  GS3922_12230: hypothetical protein [K04085; EC 2.8.1.-]
  GS3922_03365: tRNA(5-methylaminomethyl-2-thiouridylate)-methyltransferase [K00566; EC 2.8.1.13]
  GS3922_12085: molybdenum cofactor biosynthesis protein MoaE [K03635; EC 2.8.1.12]
  GS3922_12110: cyclic pyranopterin phosphate synthase MoaA [K03639; EC 4.1.99.22]
  GS3922_12080: molybdopterin synthase sulfur carrier subunit [K03636]
  GS3922_14440: cyclic pyranopterin monophosphate synthase accessory protein [K03637; EC 4.6.1.17]
  GS3922_02420: molybdenum cofactor biosynthesis protein B [K03638; EC 2.7.7.75]
  GS3922_02270: thiamine biosynthesis protein ThiI [K03151; EC 2.8.1.4]
  GS3922_12885: thiamine biosynthesis protein ThiS [K03154]
  GS3922_12875: thiamine biosynthesis protein MoeB [K03148; EC 2.7.7.73]
